MapMan bin: Protein modification > phosphorylation > protein serine/threonine phosphatase superfamily > PPP Fe-Zn-dependent phosphatase families > PP2A-class  phosphatase complexes > scaffold component A
Species: Physcomitrium patens
Database: MapMan bin assignment (MapMan store resource 542)
Identifier: 18.4.25.1.2.1
Parent bin: Protein modification > phosphorylation > protein serine/threonine phosphatase superfamily > PPP Fe-Zn-dependent phosphatase families > PP2A-class  phosphatase complexes

Genes assigned to this bin (4):
- pp3c16_16120v3.1
- pp3c27_6310v3.1
- pp3c6_29310v3.1
- pp3c6_29317v3.1
